Pathway: beta-Alanine metabolism - Candidatus Ruthia endofausta
KEGG pathway reo00410
Organism: Candidatus Ruthia endofausta (Prokaryotes > Bacteria > other Gammaproteobacteria > Ruthturnera)
The steps and any description are KEGG's general ones. This genome's genes are matched to them by orthology.
Class: Metabolism > Metabolism of other amino acids

## Reactions
  beta-Alanine => Pantothenate. ATP + (R)-Pantoate + beta-Alanine <=> AMP + Diphosphate + Pantothenate (R02473, EC 6.3.2.1). Catalysed by pantoate--beta-alanine ligase: HUE58_01605.
  L-Aspartate => beta-Alanine. L-Aspartate <=> beta-Alanine + CO2 (R00489, EC 4.1.1.11). Catalysed by aspartate 1-decarboxylase: HUE58_04235.
